EMBL GEMs Succinispira mobilis DSM 6222: Methionine Metabolism
Organism: Succinispira mobilis DSM 6222
10 reactions and 9 genes.
The model file names no subsystems; reactions are grouped by the subsystem or pathway that their identifiers have in BiGG, VMH, KEGG or MetaCyc, so a group may be only a fragment of its pathway.

reaction | equation | compartment | EC | gene rule | PMID
AHCi: Adenosylhomocysteinase | S-Adenosyl-L-homocysteine + H2O <=> Adenosine + L-Homocysteine | cytosol | 3.3.1.1 | WP_019879288.1 | -
METS: Methionine synthase | 5-Methyltetrahydrofolate + L-Homocysteine => H+ + L-Methionine + 5,6,7,8-Tetrahydrofolate | cytosol | 2.1.1.13 | WP_019878416.1 or WP_019878417.1 | -
METAT: Methionine adenosyltransferase | ATP + H2O + L-Methionine => S-Adenosyl-L-methionine + Phosphate + Diphosphate | cytosol | 2.5.1.6 | WP_019880502.1 | -
HSERTA: Homoserine O trans acetylase | Acetyl-CoA + L-Homoserine <=> CoA + O Acetyl L homoserine | cytosol | 2.3.1.31 | WP_019879800.1 or WP_019879801.1 | -
AHSERL2: O acetylhomoserine  thiol  lyase | Hydrogen sulfide + O Acetyl L homoserine => Acetate + H+ + L-Homocysteine | cytosol | 2.5.1.49 | WP_019879801.1 | -
HSST: Homoserine O-succinyltransferase | L-Homoserine + Succinyl-CoA => CoA + O-Succinyl-L-homoserine | cytosol | 2.3.1.46 | WP_019879800.1 | -
SHSL1: O-succinylhomoserine lyase (L-cysteine) | L-Cysteine + O-Succinyl-L-homoserine => L-Cystathionine + H+ + Succinate | cytosol | 2.5.1.48 | WP_019879801.1 | -
CYSTGL: Cystathionine g lyase | L-Cystathionine + H2O => 2-Oxobutanoate + L-Cysteine + Ammonium | cytosol | 4.4.1.1 | WP_019878990.1 | -
CYSTL: Cystathionine b-lyase | L-Cystathionine + H2O => L-Homocysteine + Ammonium + Pyruvate | cytosol | 4.4.1.8 | WP_019878985.1 or WP_019878990.1 or WP_019879732.1 | -
SHSL2r: O-succinylhomoserine lyase (H2S) | Hydrogen sulfide + O-Succinyl-L-homoserine => H+ + L-Homocysteine + Succinate | cytosol | 2.5.1.48 | WP_019879801.1 | -